Pyruvate fermentation in Photobacterium gaetbulicola Gung47

Class: Fermentation. Proteins placed by automatic annotation (unreviewed entries).

Sub-pathway: formate from pyruvate
Step 1 of 1: formate C-acetyltransferase (EC 2.3.1.54). Genes: H744_2c1132 (A0A0C5WRX3)
  formate + acetyl-CoA = pyruvate + CoA [RHEA:11844]
